Amino Acid Metabolism in Kangiella sediminilitoris KCTC 23892
Subsystem of EMBL GEMs Kangiella sediminilitoris KCTC 23892, a genome-scale metabolic model of Kangiella sediminilitoris KCTC 23892. It holds 3 reactions and 3 genes.
The model file names no subsystems; reactions are grouped by the subsystem or pathway that their identifiers have in BiGG, VMH, KEGG or MetaCyc, so a group may be only a fragment of its pathway.

1. L-alanine dehydrogenase (ALAD_L), EC 1.4.1.1
   L-Alanine + H2O + NAD+ -> H+ + NADH + Ammonium + Pyruvate  (cytosol)
   Genes: WP_068991279.1

2. Ornithine transacetylase (ORNTAC), EC 2.3.1.35
   N2-Acetyl-L-ornithine + L-Glutamate <-> N-Acetyl-L-glutamate + Ornithine  (cytosol)
   Genes: WP_068990807.1

3. Phosphoserine:homoserine phosphotransferase (STPT1)
   L-Homoserine + O-Phospho-L-serine -> O-Phospho-L-homoserine + L-Serine  (cytosol)
   Genes: WP_068988716.1